L-histidine degradation into L-glutamate in Flavobacterium degerlachei

Class: Amino-acid degradation. Proteins placed by automatic annotation (unreviewed entries).

Sub-pathway: N-formimidoyl-L-glutamate from L-histidine
Step 1 of 3: histidine ammonia-lyase (EC 4.3.1.3). Genes: SAMN05444338_10213 (A0A1H2S8D6)
  L-histidine = trans-urocanate + NH4(+) [RHEA:21232]
Step 2 of 3: urocanate hydratase (EC 4.2.1.49). Genes: SAMN05444338_10531 (A0A1H2WQM5)
  4-imidazolone-5-propanoate = trans-urocanate + H2O [RHEA:13101]
Step 3 of 3: imidazolonepropionase (EC 3.5.2.7). Genes: hutI (SAMN05444338_11745, A0A1H3FDH5)
  4-imidazolone-5-propanoate + H2O = N-formimidoyl-L-glutamate [RHEA:23660]
